CTP biosynthesis via salvage pathway in Sordaria macrospora k-hell

Class: Pyrimidine metabolism. Proteins placed by automatic annotation (unreviewed entries).

Sub-pathway: CTP from cytidine
Step 1 of 3: uridine/cytidine kinase (EC 2.7.1.48). Genes: SMAC_07177 (F7W7R0)
  uridine + ATP = UMP + ADP + H(+) [RHEA:16825]
  cytidine + ATP = CMP + ADP + H(+) [RHEA:24674]
